# RNA degradation - Paenibacillus stellifer
KEGG pathway pste03018
Organism: Paenibacillus stellifer (Prokaryotes > Bacteria > Bacilli > Paenibacillus)
Projected from a reference pathway through KEGG orthologs, so not all of it need apply to this organism.
Only part of this genome's gene assignments is listed here.
Class: Genetic Information Processing > Folding, sorting and degradation

Genes
PSTEL_11010: 6-phosphofructokinase [K00850; EC 2.7.1.11]
PSTEL_15425: polyphosphate kinase [K00937; EC 2.7.4.1]
PSTEL_16190: polynucleotide phosphorylase [K00962; EC 2.7.7.8]
eno (PSTEL_01275): enolase [K01689; EC 4.2.1.11]
PSTEL_07295: ATP-dependent DNA helicase RecQ [K03654; EC 5.6.2.4]
PSTEL_12580: RNA chaperone Hfq [K03666]
PSTEL_15745: RNA-binding protein Hfq [K03666]
dnaK (PSTEL_20030): molecular chaperone DnaK [K04043]
groEL (PSTEL_06115): molecular chaperone GroEL [K04077; EC 5.6.1.7]
PSTEL_11040: DEAD/DEAH box helicase [K05592; EC 5.6.2.7]
PSTEL_21550: DEAD/DEAH box helicase [K05592; EC 5.6.2.7]
PSTEL_25485: RNA helicase [K05592; EC 5.6.2.7]
PSTEL_01285: ribonuclease R [K12573; EC 3.1.13.1]
